Gut microbiome atlas model msp_1150: Citrate cycle (TCA cycle)
Organism: unclassified Ruminococcaceae (metagenomic species pangenome msp_1150)
6 reactions.
The model file names no subsystems; reactions are grouped by the subsystem or pathway that their identifiers have in BiGG, VMH, KEGG or MetaCyc, so a group may be only a fragment of its pathway.

1. Pyruvate:carbon-dioxide ligase (ADP-forming), EC 6.4.1.1
   ATP + Pyruvate + H2CO3 ⇌ ADP + Phosphate + Oxaloacetate + H+  (cytosol)

2. Isocitrate:NAD+ oxidoreductase (decarboxylating), EC 1.1.1.41, 1.1.1.286
   NAD + Isocitrate → NADH + CO2 + 2-Oxoglutarate  (cytosol)

3. 2-oxoglutarate:ferredoxin oxidoreductase (decarboxylating), EC 1.2.7.3
   CoA + 2-Oxoglutarate + 2 Oxidizedferredoxin → CO2 + 2 H+ + Succinyl-CoA + 2 Reducedferredoxin  (cytosol)

4. (S)-Malate hydro-lyase, EC 4.2.1.2
   L-Malate ⇌ H2O + Fumarate  (cytosol)

5. citrate hydro-lyase, EC 4.2.1.3, 4.2.1.4
   Citrate ⇌ H2O + cis-Aconitate  (cytosol)

6. isocitrate hydro-lyase, EC 4.2.1.3
   Isocitrate ⇌ H2O + cis-Aconitate  (cytosol)